(R)-mevalonate biosynthesis in Filobasidium floriforme

Class: Metabolic intermediate biosynthesis. Proteins placed by automatic annotation (unreviewed entries).

Sub-pathway: (R)-mevalonate from acetyl-CoA
Step 3 of 3: hydroxymethylglutaryl-CoA reductase (NADPH) (EC 1.1.1.34). Genes: FFLO_01836 (A0A8K0NSG3)
  (R)-mevalonate + 2 NADP(+) + CoA = (3S)-3-hydroxy-3-methylglutaryl-CoA + 2 NADPH + 2 H(+) [RHEA:15989]
